# External stimuli response > salinity

Organism: Cenchrus purpureus
Source: MapMan bin assignment (PLAZA 5.0)

External stimuli response > salinity > SOS (Salt Overly Sensitive) signalling pathway (22):
GWHGAORA003230, GWHGAORA003688, GWHGAORA014483, GWHGAORA016251, GWHGAORA019088, GWHGAORA019110, GWHGAORA030998, GWHGAORA031886, GWHGAORA032604, GWHGAORA032609, GWHGAORA034413, GWHGAORA034812, GWHGAORA038182, GWHGAORA043594, GWHGAORA043748, GWHGAORA043756, GWHGAORA044582, GWHGAORA045402, GWHGAORA051488, GWHGAORA056940, GWHGAORA063923, GWHGAORA065035

External stimuli response > salinity > gibberellin-abscisic acid signalling pathways crosstalk (6):
- GWHGAORA011814
- GWHGAORA019339
- GWHGAORA036777
- GWHGAORA047991
- GWHGAORA051272
- GWHGAORA051287

Identifier: 26.6
Parent bin: External stimuli response
Child terms with annotated genes: External stimuli response > salinity > SOS (Salt Overly Sensitive) signalling pathway (22); External stimuli response > salinity > gibberellin-abscisic acid signalling pathways crosstalk (6)
